Protein biosynthesis > organelle machinery > translation elongation > elongation factor (EF-Ts)
Marchantia polymorpha, MapMan bin assignment (MapMan store resource 538)

Identifier: 17.6.4.2
Parent bin: Protein biosynthesis > organelle machinery > translation elongation

Genes assigned to this bin (2):
- mapoly0072s0022
- mapoly0191s0001
